Cell cycle organisation > cytokinesis > phragmoplast disassembly > NACK-PQR signalling pathway > MAPK-kinase (NQK/ANQ)
Cardamine hirsuta, MapMan bin assignment (PLAZA 5.0)

Identifier: 13.4.4.1.3
Parent bin: Cell cycle organisation > cytokinesis > phragmoplast disassembly > NACK-PQR signalling pathway

Genes assigned to this bin (3):
- CARHR233580
- CARHR237710
- CARHR270270
